Transport to the Golgi and subsequent modification

Organism: Mus musculus
Source: Reactome R-MMU-948021

Inferred computationally, by protein orthology, from the curated human pathway; names of forms and residue numbers follow that pathway's proteins.

References, PMID: 3594573, 10412983, 12717434

Parent pathway: Asparagine N-linked glycosylation
Sub-pathways:
- ER to Golgi Anterograde Transport
- N-glycan antennae elongation in the medial/trans-Golgi
- N-glycan trimming and elongation in the cis-Golgi

Participating genes (sub-pathways included) (161): Actr10, Actr1a, Ank1, Ankrd28, Arcn1, Areg, Arf1, Arf3, Arf4, Arf5, Arfgap1, Arfgap2, Arfgap3, B4galt1, B4galt2, B4galt3, B4galt4, B4galt5, B4galt6, Bet1, Bet1l, Cd55, Cd59b, Cga, Chst10, Chst8, Cnih1, Cnih2, Cnih3, Cog1, Cog2, Cog3, Cog4, Cog5, Cog6, Cog7, Cog8, Col7a1, Copa, Copb1, Copb2, Cope, Copg1, Copg2, Copz1, Copz2, Csnk1d, Ctsc, Ctsz, Dctn1, Dctn2, Dctn3, Dctn4, Dctn5, Dctn6, Dync1h1, Dync1i1, Dync1i2, Dync1li1, Dync1li2, Dynll1, Dynll2, F5, F8, Folr1, Fuca1, Fut8, Gbf1, Golga2, Golgb1, Gorasp1, Gosr1, Gosr2, Gria1, Ins1, Ins2, Kdelr1, Kdelr2, Kdelr3, Lhb, Lman1, Lman1l, Lman2, Lman2l, Man1a, Man1a2, Man1c1, Man2a1, Man2a2, Manea, Mcfd2, Mgat1, Mgat2, Mgat3, Mgat4a, Mgat4b, Mgat4c, Mgat5, Mia2, Mia3, Napa, Napb, Napg, Nsf, Ppp6c, Ppp6r1, Ppp6r3, Preb, Rab1a, Rab1b, Sar1b, Scfd1, Sec13, Sec16a, Sec16b, Sec22a, Sec22c, Sec23a, Sec23ip, Sec24a, Sec24b, Sec24c, Sec24d, Sec31a, Sec31b, Serpina1c, Spta1, Sptan1, Sptb, Sptbn1, Sptbn2, Sptbn4, Sptbn5, St3gal4, St6gal1, St8sia2, St8sia3, St8sia6, Stx17, Stx5a, Tbc1d20, Tfg, Tgfa, Tmed10, Tmed2, Tmed3, Tmed7, Tmed9, Tmem115, Trappc1, Trappc10, Trappc2, Trappc2l, Trappc3, Trappc4, Trappc5, Trappc6a, Trappc6b, Trappc9, Uso1, Ykt6